DTDP-L-rhamnose biosynthesis in Arthrobacter terricola

Class: Carbohydrate biosynthesis. Proteins placed by automatic annotation (unreviewed entries).

Other members. Genes: E1809_17230 (A0A4R5KEA1)
